One subsystem of EMBL GEMs Fluoribacter dumoffii NY 23, a genome-scale metabolic model of Fluoribacter dumoffii NY 23: 114 reactions and 95 genes.
The model file names no subsystems; reactions are grouped by the subsystem or pathway that their identifiers have in BiGG, VMH, KEGG or MetaCyc, so a group may be only a fragment of its pathway.

1. 4-amino-4-deoxychorismate synthase, EC 2.6.1.85
   Chorismate + L-Glutamine => 4-amino-4-deoxychorismate + L-Glutamate  (cytosol)
   Genes: pabB and KYQ_RS02510

2. 4-aminobenzoate synthase, EC 4.1.3.38
   4-amino-4-deoxychorismate => 4-Aminobenzoate + H+ + Pyruvate  (cytosol)
   Genes: mltG or KYQ_RS12800

3. Dihydropteroate synthase, EC 2.5.1.15
   4-Aminobenzoate + 6-hydroxymethyl-dihydropterin pyrophosphate => Dihydropteroate + Diphosphate  (cytosol)
   Genes: folP

4. Dihydrofolate synthase, EC 6.3.2.17
   ATP + Dihydropteroate + L-Glutamate => ADP + 7,8-Dihydrofolate + H+ + Phosphate  (cytosol)

5. Dihydrofolate reductase, EC 1.5.1.3
   7,8-Dihydrofolate + H+ + NADPH <=> NADP+ + 5,6,7,8-Tetrahydrofolate  (cytosol)
   Genes: KYQ_RS14535

6. 1-deoxy-D-xylulose 5-phosphate synthase, EC 2.2.1.7
   Glyceraldehyde 3-phosphate + H+ + Pyruvate => CO2 + 1-deoxy-D-xylulose 5-phosphate  (cytosol)

7. Pyridoxine 5'-phosphate synthase
   1-deoxy-D-xylulose 5-phosphate + NAD+ + O-Phospho-4-hydroxy-L-threonine => CO2 + H+ + 2 H2O + NADH + Pyridoxine 5'-phosphate + Phosphate  (cytosol)
   Genes: pdxJ and pdxA

8. Pyridoxine 5'-phosphate oxidase, EC 1.4.3.5
   O2 + Pyridoxine 5'-phosphate => Hydrogen peroxide + Pyridoxal 5'-phosphate  (cytosol)
   Genes: KYQ_RS14325 or pdxH or KYQ_RS15595 or KYQ_RS17815

9. D-alanine transaminase
   D-Alanine + Pyridoxal 5'-phosphate => Pyridoxamine 5'-phosphate + Pyruvate  (cytosol)
   Genes: glyA

10. Hypothetical enyme, EC 3.1.3.74
   H2O + Pyridoxamine 5'-phosphate => Phosphate + Pyridoxamine  (cytosol)

11. Pyridoxamine 5'-phosphate oxidase, EC 1.4.3.5
   H2O + O2 + Pyridoxamine 5'-phosphate => Hydrogen peroxide + Ammonium + Pyridoxal 5'-phosphate  (cytosol)
   Genes: KYQ_RS14325 or pdxH or KYQ_RS15595 or KYQ_RS17815

12. Alanine transaminase
   L-Alanine + Pyridoxal 5'-phosphate => Pyridoxamine 5'-phosphate + Pyruvate  (cytosol)
   Genes: glyA

13. Pyridoxine 5-phosphate phosphatase, EC 3.1.3.74
   H2O + Pyridoxine 5'-phosphate => Phosphate + Pyridoxine  (cytosol)

14. Thiazole phosphate synthesis
   ATP + L-Cysteine + 1-deoxy-D-xylulose 5-phosphate + L-Tyrosine => 4-Methyl-5-(2-phosphoethyl)-thiazole + L-Alanine + AMP + CO2 + H+ + H2O + Diphosphate + 4-Hydroxy-benzyl alcohol  (cytosol)
   Genes: thiL or KYQ_RS07540

15. Thiamine-phosphate diphosphorylase, EC 2.5.1.3
   2-Methyl-4-amino-5-hydroxymethylpyrimidine diphosphate + 4-Methyl-5-(2-phosphoethyl)-thiazole + H+ => Diphosphate + Thiamin monophosphate  (cytosol)
   Genes: thiE or thiD

16. Thiamine-phosphate kinase, EC 2.7.4.16
   ATP + Thiamin monophosphate => ADP + Thiamine diphosphate  (cytosol)
   Genes: thiL

17. Gamma-glutamylcysteine synthetase, EC 6.3.2.2
   ATP + L-Cysteine + L-Glutamate => ADP + Gamma-L-Glutamyl-L-cysteine + H+ + Phosphate  (cytosol)

18. Glutathione synthetase, EC 6.3.2.3
   ATP + Gamma-L-Glutamyl-L-cysteine + Glycine => ADP + Reduced glutathione + H+ + Phosphate  (cytosol)
   Genes: gshB

19. Formaldehyde glutathione ligase (spontaneous), EC 4.4.1.22
   Formaldehyde + Reduced glutathione <=> Hydroxymethylglutathione  (cytosol)
   Genes: none (spontaneous)

20. Formaldehyde dehydrogenase, EC 1.1.1, 1.1.1.284
   Hydroxymethylglutathione + NAD+ <=> S-Formylglutathione + H+ + NADH  (cytosol)
   Genes: KYQ_RS11400

21. S-Formylglutathione hydralase, EC 3.1.2.12
   S-Formylglutathione + H2O => Formate + Reduced glutathione + H+  (cytosol)
   Genes: fghA

22. Glutathione oxidoreductase, EC 1.8.1.7
   Oxidized glutathione + H+ + NADPH <=> 2 Reduced glutathione + NADP+  (cytosol)
   Genes: gorA or KYQ_RS12535

23. Glutamyl-tRNA synthetase, EC 6.1.1.24
   ATP + L-Glutamate + TRNA (Glu) => AMP + L-Glutamyl-tRNA(Glu) + Diphosphate  (cytosol)
   Genes: gltX

24. Glutamyl-tRNA reductase, EC 1.2.1.70
   L-Glutamyl-tRNA(Glu) + H+ + NADPH => L-Glutamate 1-semialdehyde + NADP+ + TRNA (Glu)  (cytosol)
   Genes: hemA

25. Glutamate-1-semialdehyde aminotransferase, EC 5.4.3.8
   L-Glutamate 1-semialdehyde <=> 5-Amino-4-oxopentanoate  (cytosol)
   Genes: hemL

26. Porphobilinogen synthase, EC 4.2.1.24
   2 5-Amino-4-oxopentanoate => H+ + 2 H2O + Porphobilinogen  (cytosol)
   Genes: hemB

27. Hydroxymethylbilane synthase, EC 4.3.1.8
   H2O + 4 Porphobilinogen => Hydroxymethylbilane + 4 Ammonium  (cytosol)
   Genes: hemC

28. Uroporphyrinogen-III synthase, EC 4.2.1.75
   Hydroxymethylbilane => H2O + Uroporphyrinogen III  (cytosol)
   Genes: KYQ_RS14465

29. Uroporphyrinogen decarboxylase (uroporphyrinogen III), EC 4.1.1.37
   4 H+ + Uroporphyrinogen III => 4 CO2 + Coproporphyrinogen III  (cytosol)
   Genes: hemE

30. Coproporphyrinogen oxidase (O2 required), EC 1.3.3.3
   Coproporphyrinogen III + 2 H+ + O2 => 2 CO2 + 2 H2O + Protoporphyrinogen IX  (cytosol)
   Genes: hemF

31. Protoporphyrinogen oxidase (aerobic), EC 1.3.3.4
   1.5 O2 + Protoporphyrinogen IX => 3 H2O + Protoporphyrin  (cytosol)
   Genes: prmC or hemJ

32. Ferrochelatase, EC 4.99.1.1
   Fe2+ + Protoporphyrin => 2 H+ + Protoheme  (cytosol)
   Genes: WP_019350171.1

33. Heme O synthase, EC 2.5.1.-
   Farnesyl diphosphate + H2O + Protoheme => Heme O + Diphosphate  (cytosol)
   Genes: cyoE

34. Oxygen Independent coproporphyrinogen-III oxidase, EC 1.3.99.22
   2 S-Adenosyl-L-methionine + Coproporphyrinogen III => 2 CO2 + 2 5'-Deoxyadenosine + 2 L-Methionine + Protoporphyrinogen IX  (cytosol)
   Genes: hemW

35. 5'-deoxyadenosine nuclosidase
   5'-Deoxyadenosine + H2O => 5'-deoxyribose + Adenine  (cytosol)

36. O-Phospho-4-hydroxy-L-threonine:2-oxoglutarate aminotransferase, EC 2.6.1.52
   L-Glutamate + 2-Oxo-3-hydroxy-4-phosphobutanoate <=> 2-Oxoglutarate + O-Phospho-4-hydroxy-L-threonine  (cytosol)
   Genes: serC

37. S-adenosylmethione:2-demthylmenaquinole methyltransferase (menaquinone 8), EC 2.1.1.163
   2-Demethylmenaquinol 8 + S-Adenosyl-L-methionine => S-Adenosyl-L-homocysteine + H+ + Menaquinol 8  (cytosol)
   Genes: ubiE

38. Aspartate 1-decarboxylase, EC 4.1.1.15
   L-Aspartate + H+ => Beta-Alanine + CO2  (cytosol)
   Genes: panD

39. Pantothenate synthase, EC 6.3.2.1
   Beta-Alanine + ATP + (R)-Pantoate => AMP + H+ + (R)-Pantothenate + Diphosphate  (cytosol)
   Genes: panC

40. Pantothenate kinase, EC 2.7.1.33
   ATP + (R)-Pantothenate => D-4'-Phosphopantothenate + ADP + H+  (cytosol)
   Genes: KYQ_RS07910 or WP_019350257.1

41. Phosphopantothenate-cysteine ligase, EC 6.3.2.5
   D-4'-Phosphopantothenate + CTP + L-Cysteine => N-((R)-4-Phosphopantothenoyl)-L-cysteine + CMP + H+ + Diphosphate  (cytosol)
   Genes: coaBC

42. Phosphopantothenoylcysteine decarboxylase, EC 4.1.1.36
   N-((R)-4-Phosphopantothenoyl)-L-cysteine + H+ => CO2 + Pantetheine 4'-phosphate  (cytosol)
   Genes: coaBC

43. Pantetheine-phosphate adenylyltransferase, EC 2.7.7.3
   ATP + H+ + Pantetheine 4'-phosphate => Dephospho-CoA + Diphosphate  (cytosol)
   Genes: coaD

44. Dephospho-CoA kinase, EC 2.7.1.24
   ATP + Dephospho-CoA => ADP + CoA + H+  (cytosol)
   Genes: coaE or KYQ_RS17750

45. L-aspartate oxidase
   L-Aspartate + Ubiquinone-8 => H+ + Iminoaspartate + Ubiquinol-8  (cytosol)
   Genes: nadB

46. Quinolinate synthase, EC 2.5.1.72
   Dihydroxyacetone phosphate + Iminoaspartate => 2 H2O + Phosphate + Quinolinate  (cytosol)
   Genes: nadA

47. Nicotinate-nucleotide diphosphorylase (carboxylating), EC 2.4.2.19
   2 H+ + 5-Phospho-alpha-D-ribose 1-diphosphate + Quinolinate => CO2 + Nicotinate D-ribonucleotide + Diphosphate  (cytosol)
   Genes: nadC

48. L-aspartate oxidase, EC 1.5.99
   L-Aspartate + Fumarate => H+ + Iminoaspartate + Succinate  (cytosol)
   Genes: nadB

49. L-aspartate oxidase, EC 1.4.3.16
   L-Aspartate + O2 => H+ + Hydrogen peroxide + Iminoaspartate  (cytosol)
   Genes: nadB

50. Biotin synthase (ala-L producing)
   L-Cysteine + Dethiobiotin => L-Alanine + Biotin + 2 H+  (cytosol)
   Genes: bioB

51. Biotin synthase, EC 2.8.1.6
   Dethiobiotin + 2 Sulfur <=> Biotin + Hydrogen sulfide  (cytosol)

52. Biotin synthase, EC 2.8.1.6
   S-Adenosyl-L-methionine + Dethiobiotin + Sulfur => Biotin + 5'-Deoxyadenosine + H+ + L-Methionine  (cytosol)
   Genes: bioB

53. 3,4-Dihydroxy-2-butanone-4-phosphate synthase, EC 4.1.99.12
   D-Ribulose 5-phosphate => 3,4-dihydroxy-2-butanone 4-phosphate + Formate + H+  (cytosol)
   Genes: ribA or KYQ_RS06860

54. Riboflavin synthase, EC 2.5.1.78
   4-(1-D-Ribitylamino)-5-aminouracil + 3,4-dihydroxy-2-butanone 4-phosphate => 6,7-Dimethyl-8-(1-D-ribityl)lumazine + 2 H2O + Phosphate  (cytosol)
   Genes: ribH or (ribE and ribH)

55. Riboflavin synthase, EC 2.5.1.9
   2 6,7-Dimethyl-8-(1-D-ribityl)lumazine => 4-(1-D-Ribitylamino)-5-aminouracil + Riboflavin  (cytosol)
   Genes: ribE or ribH or (ribE and ribH)

56. Riboflavin kinase, EC 2.7.1.26
   ATP + Riboflavin => ADP + FMN + H+  (cytosol)
   Genes: ribF

57. FMN adenylyltransferase, EC 2.7.7.2
   ATP + FMN + H+ => FAD + Diphosphate  (cytosol)
   Genes: ribF

58. FMN reductase, EC 1.5.1.42
   FMN + H+ + NADH => Reduced FMN + NAD+  (cytosol)
   Genes: KYQ_RS00335 or KYQ_RS00970 or KYQ_RS08545

59. FMN reductase, EC 1.5.1.39
   FMN + H+ + NADPH => Reduced FMN + NADP+  (cytosol)
   Genes: KYQ_RS00335 or KYQ_RS00970

60. 2,3-dihydroxybenzoylserine hydrolase
   2,3-dihydroxybenzoylserine + H2O => 2,3-Dihydroxybenzoate + L-Serine  (cytosol)

61. 2,3-dihydroxybenzoate adenylate synthase, EC 2.7.7.58
   2,3-Dihydroxybenzoate + ATP + H+ => (2,3-Dihydroxybenzoyl)adenylate + Diphosphate  (cytosol)

62. Enterochelin synthase
   3 (2,3-Dihydroxybenzoyl)adenylate + 3 L-seryl-AMP => 6 AMP + Enterochelin + 6 H+  (cytosol)

63. (L-seryl)adenylate synthase
   ATP + H+ + L-Serine <=> Diphosphate + L-seryl-AMP  (cytosol)
   Genes: KYQ_RS03105

64. 1,4-dihydroxy-2-napthoyl-CoA synthase
   H+ + O-Succinylbenzoyl-CoA => 1,4-dihydroxy-2-napthoyl-CoA + H2O  (cytosol)

65. 1,4-dihydroxy-2-napthoyl-CoA thioesterase
   1,4-dihydroxy-2-napthoyl-CoA + H2O => CoA + 1,4-Dihydroxy-2-naphthoate + H+  (cytosol)
   Genes: ybgC

66. 1,4-dihydroxy-2-naphthoate octaprenyltransferase
   1,4-Dihydroxy-2-naphthoate + All-trans-Octaprenyl diphosphate => 2-Demethylmenaquinone 8 + CO2 + H+ + Diphosphate  (cytosol)

67. S-adenosylmethione:2-demethylmenaquinone methyltransferase
   2-Demethylmenaquinone 8 + S-Adenosyl-L-methionine => S-Adenosyl-L-homocysteine + H+ + Menaquinone 8  (cytosol)
   Genes: ubiE

68. L-aspartate oxidase
   L-Aspartate + Menaquinone 8 => H+ + Iminoaspartate + Menaquinol 8  (cytosol)
   Genes: nadB

69. Erythrose 4-phosphate dehydrogenase, EC 1.2.1.72
   D-Erythrose 4-phosphate + H2O + NAD+ <=> 4-Phospho-D-erythronate + 2 H+ + NADH  (cytosol)

70. Erythronate 4-phosphate (4per) dehydrogenase, EC 1.1.1.290
   4-Phospho-D-erythronate + NAD+ <=> H+ + NADH + 2-Oxo-3-hydroxy-4-phosphobutanoate  (cytosol)
   Genes: KYQ_RS07855

71. FAD reductase, EC 1.5.1.45
   FAD + H+ + NADH => FADH2 + NAD+  (cytosol)
   Genes: KYQ_RS00335

72. Fe(III) reduction
   FADH2 + 2 Fe3+ => FAD + 2 Fe2+ + 2 H+  (cytosol)
   Genes: KYQ_RS00335

73. ISC [2Fe-2S] Synthesis II
   FADH2 + 2 Fe2+ + 2 IscS with bound sulfur + IscU with bound [2Fe-2S] cluster => FAD + 6 H+ + 2 IscS sulfur acceptor protein + IscU with two bound [2Fe-2S] clusters  (cytosol)

74. ISC Cysteine desulfuration
   L-Cysteine + IscS sulfur acceptor protein => L-Alanine + IscS with bound sulfur  (cytosol)
   Genes: KYQ_RS05895

75. ISC [2Fe-2S] regeneration
   [2Fe-1S] desulfurated iron-sulfur cluster + IscS with bound sulfur + IscU scaffold protein => 4 H+ + IscS sulfur acceptor protein + IscU with bound [2Fe-2S] cluster  (cytosol)
   Genes: sufU and KYQ_RS05895

76. ISC [2Fe-2S] Transfer
   4 H+ + IscU with bound [2Fe-2S] cluster => [2Fe-2S] iron-sulfur cluster + IscU scaffold protein  (cytosol)
   Genes: sufU and KYQ_RS05885

77. Biotin synthase
   [2Fe-2S] iron-sulfur cluster + S-Adenosyl-L-methionine + Dethiobiotin => [2Fe-1S] desulfurated iron-sulfur cluster + Biotin + 5'-Deoxyadenosine + H+ + L-Methionine  (cytosol)
   Genes: bioB

78. ISC [4Fe-4S] Reduction
   FADH2 + 2 H+ + IscU with two bound [2Fe-2S] clusters => FAD + IscU with bound [4Fe-4S] cluster  (cytosol)
   Genes: sufU

79. ISC [4Fe-4S] Transfer
   4 H+ + IscU with bound [4Fe-4S] cluster => [4Fe-4S] iron-sulfur cluster + IscU scaffold protein  (cytosol)
   Genes: sufU and KYQ_RS05885

80. Lipoate synthase
   [4Fe-4S] iron-sulfur cluster + 2 S-Adenosyl-L-methionine + H+ + NAD+ + Octanoate (protein bound) => [2Fe-2S] iron-sulfur cluster + 2 5'-Deoxyadenosine + 2 Fe2+ + Lipoate (protein bound) + 2 L-Methionine + NADH  (cytosol)
   Genes: lipA

81. GDP diphosphokinase, EC 2.7.6.5
   ATP + GDP => AMP + H+ + Guanosine 3',5'-bis(diphosphate)  (cytosol)
   Genes: spoT

82. Guanosine-3',5'-bis(diphosphate) 3'-diphosphatase, EC 3.1.7.2
   H2O + Guanosine 3',5'-bis(diphosphate) => GDP + Diphosphate  (cytosol)
   Genes: spoT

83. Glutathione hydralase (periplasmic), EC 3.4.19, 3.4.19.13
   Reduced glutathione + H2O => Cys-Gly + L-Glutamate  (periplasm)
   Genes: ggt

84. GTP cyclohydrolase I, EC 3.5.4.16
   GTP + H2O => 2-Amino-4-hydroxy-6-(erythro-1,2,3-trihydroxypropyl)dihydropteridine triphosphate + Formate + H+  (cytosol)

85. Dihydroneopterin triphosphate pyrophosphatase, EC 3.6.1.67
   2-Amino-4-hydroxy-6-(erythro-1,2,3-trihydroxypropyl)dihydropteridine triphosphate + H2O => Dihydroneopterin monophosphate + H+ + Diphosphate  (cytosol)
   Genes: KYQ_RS00635 or KYQ_RS14290 or recQ or mutT or KYQ_RS15905

86. Dihydroneopterin monophosphate dephosphorylase, EC 3.6.1.-
   Dihydroneopterin monophosphate + H2O => Dihydroneopterin + Phosphate  (cytosol)
   Genes: KYQ_RS00635 or KYQ_RS14290 or recQ or KYQ_RS15905

87. Dihydroneopterin aldolase reversible, EC 4.1.2.25
   Dihydroneopterin <=> 6-hydroxymethyl dihydropterin + Glycolaldehyde  (cytosol)
   Genes: folB

88. 6-hydroxymethyl-dihydropterin pyrophosphokinase, EC 2.7.6.3
   6-hydroxymethyl dihydropterin + ATP => 6-hydroxymethyl-dihydropterin pyrophosphate + AMP + H+  (cytosol)
   Genes: folK

89. GTP cyclohydrolase II (25drapp), EC 3.5.4.25
   GTP + 3 H2O => 2,5-Diamino-6-(ribosylamino)-4-(3H)-pyrimidinone 5'-phosphate + Formate + 2 H+ + Diphosphate  (cytosol)
   Genes: ribA or KYQ_RS06860

90. Diaminohydroxyphosphoribosylaminopryrimidine deaminase (25drapp), EC 3.5.4.26
   2,5-Diamino-6-(ribosylamino)-4-(3H)-pyrimidinone 5'-phosphate + H+ + H2O => 5-Amino-6-(5'-phosphoribosylamino)uracil + Ammonium  (cytosol)
   Genes: ribD

91. 5-amino-6-(5-phosphoribosylamino)uracil reductase, EC 1.1.1.193
   5-Amino-6-(5'-phosphoribosylamino)uracil + H+ + NADPH => 5-Amino-6-(5'-phosphoribitylamino)uracil + NADP+  (cytosol)
   Genes: ribD

92. Pyrimidine phosphatase, EC 3.1.3.-
   5-Amino-6-(5'-phosphoribitylamino)uracil + H2O => 4-(1-D-Ribitylamino)-5-aminouracil + Phosphate  (cytosol)

93. GTP diphosphokinase, EC 2.7.6.5
   ATP + GTP => AMP + Guanosine 3'-diphosphate 5'-triphosphate + H+  (cytosol)
   Genes: relA

94. Guanosine 3'-diphosphate 5'-triphosphate 3'-diphosphatase, EC 3.1.7.2
   Guanosine 3'-diphosphate 5'-triphosphate + H2O => GTP + Diphosphate  (cytosol)
   Genes: spoT

95. Hydroxymethylpyrimidine kinase (ATP), EC 2.7.1.49
   4-Amino-5-hydroxymethyl-2-methylpyrimidine + ATP => 4-Amino-2-methyl-5-phosphomethylpyrimidine + ADP + H+  (cytosol)
   Genes: cysZ or thiD

96. Phosphomethylpyrimidine kinase, EC 2.7.4.7
   4-Amino-2-methyl-5-phosphomethylpyrimidine + ATP => 2-Methyl-4-amino-5-hydroxymethylpyrimidine diphosphate + ADP  (cytosol)
   Genes: thiD

97. Isopentenyl-diphosphate D-isomerase, EC 5.3.3.2
   Isopentenyl diphosphate <=> Dimethylallyl diphosphate  (cytosol)
   Genes: fni or idi

98. Dimethylallyltranstransferase, EC 2.5.1.1
   Dimethylallyl diphosphate + Isopentenyl diphosphate => Geranyl diphosphate + Diphosphate  (cytosol)
   Genes: KYQ_RS09520 or KYQ_RS10585

99. Geranyltranstransferase, EC 2.5.1.10
   Geranyl diphosphate + Isopentenyl diphosphate => Farnesyl diphosphate + Diphosphate  (cytosol)
   Genes: KYQ_RS09520 or KYQ_RS10585

100. Octaprenyl pyrophosphate synthase, EC 2.5.1.90
   Farnesyl diphosphate + 5 Isopentenyl diphosphate => All-trans-Octaprenyl diphosphate + 5 Diphosphate  (cytosol)
   Genes: KYQ_RS12420

101. Hydroxybenzoate octaprenyltransferase, EC 2.5.1.39
   4-Hydroxybenzoate + All-trans-Octaprenyl diphosphate => 3-Octaprenyl-4-hydroxybenzoate + Diphosphate  (cytosol)
   Genes: ubiA

102. Octaprenyl-hydroxybenzoate decarboxylase, EC 4.1.1.98
   3-Octaprenyl-4-hydroxybenzoate + H+ => 2-Octaprenylphenol + CO2  (cytosol)
   Genes: ubiD or KYQ_RS00965 or (ubiD and KYQ_RS00965)

103. 2-Octaprenylphenol hydroxylase
   2-Octaprenylphenol + 0.5 O2 => 2-Octaprenyl-6-hydroxyphenol  (cytosol)
   Genes: ubiB

104. Undecaprenyl diphosphate synthase, EC 2.5.1, 2.5.1.31, 2.5.1.
   Farnesyl diphosphate + 8 Isopentenyl diphosphate => 8 Diphosphate + Undecaprenyl diphosphate  (cytosol)
   Genes: uppS or uppS

105. Lipoyl(octanoyl) transferase
   H+ + Octanoyl-ACP (n-C8:0ACP) => Acyl carrier protein + Octanoate (protein bound)  (cytosol)
   Genes: lipB

106. 3-methyl-2-oxobutanoate hydroxymethyltransferase, EC 2.1.2.11
   3-Methyl-2-oxobutanoate + H2O + 5,10-Methylenetetrahydrofolate => 2-Dehydropantoate + 5,6,7,8-Tetrahydrofolate  (cytosol)
   Genes: panB

107. 2-dehydropantoate 2-reductase, EC 1.1.1.169
   2-Dehydropantoate + H+ + NADPH => NADP+ + (R)-Pantoate  (cytosol)

108. NAD diphosphatase, EC 3.6.1.9
   H2O + NAD+ => AMP + 2 H+ + NMN  (cytosol)
   Genes: nudC or ligA

109. Nicotinamide-nucleotide adenylyltransferase, EC 2.7.7.18
   ATP + H+ + NMN => NAD+ + Diphosphate  (cytosol)
   Genes: nadD

110. NAD kinase, EC 2.7.1.23
   ATP + NAD+ => ADP + H+ + NADP+  (cytosol)
   Genes: KYQ_RS01015

111. NAD synthase (nh3), EC 6.3.1.5
   ATP + Deamino-NAD+ + Ammonium => AMP + H+ + NAD+ + Diphosphate  (cytosol)
   Genes: KYQ_RS08045

112. Nicotinic acid mononucleotide pyrophosphorylase, EC 6.3.4.21
   ATP + H2O + Nicotinate + 5-Phospho-alpha-D-ribose 1-diphosphate => ADP + Nicotinate D-ribonucleotide + Phosphate + Diphosphate  (cytosol)
   Genes: KYQ_RS08300

113. Pyridoxal kinase, EC 2.7.1.35
   ATP + Pyridoxal => ADP + H+ + Pyridoxal 5'-phosphate  (cytosol)

114. Ribosylnicotinamide kinase, EC 2.7.1.22
   ATP + N Ribosylnicotinamide C11H15N2O5 => ADP + H+ + NMN  (cytosol)
   Genes: KYQ_RS06905

Subsystem: Cofactor and Prosthetic Group Biosynthesis